Cell wall organisation > cutin and suberin > export > wax lipid exporter (CER5)
Aquilegia oxysepala, MapMan bin assignment (PLAZA 5.0)

Identifier: 21.9.4.2
Parent bin: Cell wall organisation > cutin and suberin > export

Genes assigned to this bin (2):
- Aqoxy1G00228
- Aqoxy1G00229
